Inositol phosphate metabolism in Carnobacterium maltaricum ATCC 35586
Subsystem of AGORA2 Carnobacterium maltaricum ATCC 35586, a genome-scale metabolic model of Carnobacterium maltaricum ATCC 35586, version 2.01. It holds 9 reactions and 8 genes.
Reactions are grouped by the subsystem they have in other AGORA2 strains.

1. Myo-Inositol 1-Phosphatase (MI1PP), EC 3.1.3.25
   H2O + 1D-myo-inositol 1-phosphate(2-) → myo-inositol + phosphate  (cytoplasm)
   Genes: KQG_RS0117065

2. inositol 2 dehydrogenase (INS2D), EC 1.1.1.18
   myo-inositol + NAD+ → 2-Inosose + H+ + NADH  (cytoplasm)
   Genes: KQG_RS0111665 or KQG_RS0103895

3. 2-Inosose dehydratase (2INSD), EC 4.2.1.44
   2-Inosose → D-2,3-Diketo 4-deoxy-epi-inositol + H2O  (cytoplasm)
   Genes: KQG_RS0103900 or KQG_RS0111650

4. D-2,3-Diketo 4-deoxy-epi-inositol dehydratase (DKDID), EC 3.7.1
   D-2,3-Diketo 4-deoxy-epi-inositol + H2O → 2-deoxy-5-keto-D-gluconic acid + H+  (cytoplasm)
   Genes: KQG_RS0103890

5. 5-deoxy-glucuronate isomerase (EC 5.3.1.-) (5DGCLURI), EC 5.3.1.30
   5-Deoxy glucuronic acid ⇌ 2-deoxy-5-keto-D-gluconic acid  (cytoplasm)
   Genes: KQG_RS0103880

6. 2-Deoxy-5-Keto-D-gluconate kinase (D5KGK), EC 2.7.1.92
   ATP + 2-deoxy-5-keto-D-gluconic acid → ADP + 6-phosphonato-5-dehydro-2-deoxy-D-gluconate(3-) + H+  (cytoplasm)
   Genes: KQG_RS0103880 and KQG_RS0103885

7. D-2,3-Dikety 4-deoxy-epi-inisitol dehydratase (DKDID2), EC 3.7.1.22
   D-2,3-Diketo 4-deoxy-epi-inositol + H2O → 5-Deoxy glucuronic acid + H+  (cytoplasm)
   Genes: KQG_RS0103890

8. Myo-Inositol 3-Phosphatase (MI3PP), EC 3.1.3.25
   H2O + 1D-myo-inositol 3-phosphate(2-) → myo-inositol + phosphate  (cytoplasm)
   Genes: KQG_RS0117065

9. Myo-Inositol 4-Phosphatase (MI4PP), EC 3.1.3.25
   H2O + 1D-myo-inositol 4-phosphate(2-) → myo-inositol + phosphate  (cytoplasm)
   Genes: KQG_RS0117065

Genes: KQG_RS0103900, KQG_RS0111650, KQG_RS0103880, KQG_RS0103885, KQG_RS0103890, KQG_RS0111665, KQG_RS0103895, KQG_RS0117065